L-arginine biosynthesis in Solibacillus silvestris StLB046

Class: Amino-acid biosynthesis. Proteins placed by automatic annotation (unreviewed entries).

Sub-pathway: N(2)-acetyl-L-ornithine from L-glutamate
Step 1 of 4: amino-acid N-acetyltransferase (EC 2.3.1.1); glutamate N-acetyltransferase (EC 2.3.1.35). Genes: argJ (SSIL_1148, F2F8U4)
  L-glutamate + acetyl-CoA = N-acetyl-L-glutamate + CoA + H(+) [RHEA:24292]
  N(2)-acetyl-L-ornithine + L-glutamate = N-acetyl-L-glutamate + L-ornithine [RHEA:15349]
Step 2 of 4: acetylglutamate kinase (EC 2.7.2.8). Genes: argB (SSIL_1149, F2F8U5)
  N-acetyl-L-glutamate + ATP = N-acetyl-L-glutamyl 5-phosphate + ADP [RHEA:14629]
Step 3 of 4: N-acetyl-gamma-glutamyl-phosphate reductase (EC 1.2.1.38). Genes: argC (SSIL_1147, F2F8U3)
  N-acetyl-L-glutamate 5-semialdehyde + phosphate + NADP(+) = N-acetyl-L-glutamyl 5-phosphate + NADPH + H(+) [RHEA:21588]
Step 4 of 4: acetylornithine transaminase (EC 2.6.1.11). Genes: argD (SSIL_1150, F2F8U6)
  N(2)-acetyl-L-ornithine + 2-oxoglutarate = N-acetyl-L-glutamate 5-semialdehyde + L-glutamate [RHEA:18049]

Sub-pathway: carbamoyl phosphate from bicarbonate
Step 1 of 1: carbamoyl-phosphate synthase (glutamine-hydrolyzing) (EC 6.3.5.5). Genes: carA (SSIL_3073, F2F6X7)
  hydrogencarbonate + L-glutamine + 2 ATP + H2O = carbamoyl phosphate + L-glutamate + 2 ADP + phosphate + 2 H(+) [RHEA:18633]
  L-glutamine + H2O = L-glutamate + NH4(+) [RHEA:15889]
Step 1 of 1: carbamoyl-phosphate synthase (glutamine-hydrolyzing) (EC 6.3.5.5); carbamoyl-phosphate synthase (ammonia) (EC 6.3.4.16). Genes: carB (SSIL_3072, F2F691)
  hydrogencarbonate + L-glutamine + 2 ATP + H2O = carbamoyl phosphate + L-glutamate + 2 ADP + phosphate + 2 H(+) [RHEA:18633]
  hydrogencarbonate + NH4(+) + 2 ATP = carbamoyl phosphate + 2 ADP + phosphate + 2 H(+) [RHEA:18029]

Sub-pathway: L-arginine from L-ornithine and carbamoyl phosphate
Step 2 of 3: argininosuccinate synthase (EC 6.3.4.5). Genes: argG (SSIL_2355, F2F0Y3)
  L-citrulline + L-aspartate + ATP = 2-(N(omega)-L-arginino)succinate + AMP + diphosphate + H(+) [RHEA:10932]
Step 3 of 3: argininosuccinate lyase (EC 4.3.2.1). Genes: argH (SSIL_2354, F2F0Y2), argH (SSIL_3803, F2F8J0)
  2-(N(omega)-L-arginino)succinate = fumarate + L-arginine [RHEA:24020]

Not placed at a step:
Other members. Genes: argR (SSIL_1704, F2F932)
